O-glycan degradation in Lactobacillus helveticus H10
Subsystem of AGORA2 Lactobacillus helveticus H10, a genome-scale metabolic model of Lactobacillus helveticus H10, version 2.01. It holds 5 reactions and 2 genes.
Reactions are grouped by the subsystem they have in other AGORA2 strains.

1. GD1b synthase
   CMP-N-acetyl-beta-neuraminate(2-) + ganglioside GM1 <-> CMP + GD1b + H+  (cytoplasm)
   Genes: LBHH_RS04120

2. GD2 synthase
   N-Acetyl-D-galactosaminyl-1,4-beta-N-acetylneuraminyl-2,3-alpha-D- galactosyl-1,4-beta-D-glucosylceramide + CMP-N-acetyl-beta-neuraminate(2-) <-> CMP + GD2 + H+  (cytoplasm)
   Genes: LBHH_RS04120

3. GQ1 synthase
   CMP-N-acetyl-beta-neuraminate(2-) + GT1a <-> CMP + GQ1 + H+  (cytoplasm)
   Genes: LBHH_RS04120

4. GT1b synthase
   CMP-N-acetyl-beta-neuraminate(2-) + N-acetylneuraminosyl-D-galactosyl-N-acetyl-D-galactosaminyl-(N-acetylneuraminosyl)-D-galactosyl-D-glucosylceramide dianion <-> CMP + GT1b + H+  (cytoplasm)
   Genes: LBHH_RS04120

5. Sialidase, Cytosol (Neu2)
   GT1b + H2O -> N-acetylneuraminate + GD1b  (cytoplasm)
   Genes: LBHH_RS06565